Pathway: Oxidative phosphorylation - Rouxiella chamberiensis
KEGG pathway rcb00190
Organism: Rouxiella chamberiensis (Prokaryotes > Bacteria > Enterobacteria > Rouxiella)
Projected from a reference pathway through KEGG orthologs, so not all of it need apply to this organism.
Class: Metabolism > Energy metabolism

[Reactions]
* Succinate + Quinone => Fumarate + Hydroquinone. Quinone + Succinate <=> Hydroquinone + Fumarate (R02164, EC 1.3.5.1). Catalysed by succinate dehydrogenase flavoprotein subunit: sdhA (O1V66_12140); succinate dehydrogenase iron-sulfur subunit: O1V66_12135; succinate dehydrogenase cytochrome b subunit: sdhC (O1V66_12150); succinate dehydrogenase membrane anchor subunit: sdhD (O1V66_12145).
* Ubiquinone + NADH + H+ => Ubiquinol + NAD+. Ubiquinone + NADH + H+ + 4 H+ <=> Ubiquinol + NAD+ + 4 H+ (R11945, EC 7.1.1.2). Catalysed by NADH-quinone oxidoreductase subunit A: O1V66_02150; NADH-quinone oxidoreductase subunit B: O1V66_02155; NADH-quinone oxidoreductase subunit E: nuoE (O1V66_02165); NADH-quinone oxidoreductase subunit F: nuoF (O1V66_02170); NADH-quinone oxidoreductase subunit H: nuoH (O1V66_02180); NADH-quinone oxidoreductase subunit I: nuoI (O1V66_02185); NADH-quinone oxidoreductase subunit J: nuoJ (O1V66_02190); NADH-quinone oxidoreductase subunit K: nuoK (O1V66_02195); NADH-quinone oxidoreductase subunit L: nuoL (O1V66_02200); NADH-quinone oxidoreductase subunit M: nuoM (O1V66_02205); NADH-quinone oxidoreductase subunit N: nuoN (O1V66_02210); NADH-quinone oxidoreductase subunit C/D: nuoC (O1V66_02160).

[Other genes on the map]
* O1V66_10425: NAD(P)/FAD-dependent oxidoreductase [K03885; EC 1.6.5.9]
* cyoE (O1V66_12990): heme o synthase [K02257; EC 2.5.1.141]
* O1V66_12985: cytochrome o ubiquinol oxidase subunit IV [K02300]
* O1V66_12980: cytochrome o ubiquinol oxidase subunit III [K02299]
* cyoB (O1V66_12975): cytochrome o ubiquinol oxidase subunit I [K02298; EC 7.1.1.3]
* cyoA (O1V66_12970): cytochrome o ubiquinol oxidase subunit II [K02297; EC 7.1.1.3]
* cydA (O1V66_12105): cytochrome ubiquinol oxidase subunit I [K00425; EC 7.1.1.7]
* O1V66_00880: cytochrome ubiquinol oxidase subunit I [K00425; EC 7.1.1.7]
* O1V66_07545: cytochrome ubiquinol oxidase subunit I [K00425; EC 7.1.1.7]
* cydB (O1V66_12100): cytochrome d ubiquinol oxidase subunit II [K00426; EC 7.1.1.7]
* cydB (O1V66_00885): cytochrome d ubiquinol oxidase subunit II [K00426; EC 7.1.1.7]
* cydX (O1V66_12095): cytochrome bd-I oxidase subunit CydX [K00424; EC 7.1.1.7]
* atpG (O1V66_17240): F0F1 ATP synthase subunit gamma [K02115]
* atpH (O1V66_17230): F0F1 ATP synthase subunit delta [K02113]
* O1V66_17250: F0F1 ATP synthase subunit epsilon [K02114]
* atpB (O1V66_17215): F0F1 ATP synthase subunit A [K02108]
* atpF (O1V66_17225): F0F1 ATP synthase subunit B [K02109]
* atpE (O1V66_17220): F0F1 ATP synthase subunit C [K02110]
* ppa (O1V66_19500): inorganic diphosphatase [K01507; EC 3.6.1.1]

[Modules complete in this genome]
* Cytochrome bd ubiquinol oxidase (M00153)
* Succinate dehydrogenase, prokaryotes (M00149)
* Cytochrome o ubiquinol oxidase (M00417)
